A KEGG organism pathway
Organism: Rhodanobacter glycinis (Prokaryotes > Bacteria > other Gammaproteobacteria > Rhodanobacter)
Projected from a reference pathway through KEGG orthologs, so not all of it need apply to this organism.
Only part of this genome's gene assignments is listed here.

Reaction sequence 1:
(1) D-Glucose 1-phosphate => dTDP-glucose. dTTP + D-Glucose 1-phosphate <=> Diphosphate + dTDP-glucose (R02328, EC 2.7.7.24). Catalysed by glucose-1-phosphate thymidylyltransferase: rfbA (CS053_03505), rfbA (CS053_14850).
(2) dTDP-glucose => dTDP-4-oxo-6-deoxy-D-glucose. dTDP-glucose <=> dTDP-4-oxo-6-deoxy-D-glucose + H2O (R06513, EC 4.2.1.46). Catalysed by dTDP-glucose 4,6-dehydratase: rfbB (CS053_03510), rfbB (CS053_14855).
(3) dTDP-4-oxo-6-deoxy-D-glucose <=> dTDP-4-dehydro-beta-L-rhamnose (R06514, EC 5.1.3.13). Catalysed by dTDP-4-dehydrorhamnose 3,5-epimerase: rfbC (CS053_03500), rfbC (CS053_14845).
(4) dTDP-4-dehydro-beta-L-rhamnose => dTDP-L-rhamnose. dTDP-L-rhamnose + NADP+ <=> dTDP-4-dehydro-beta-L-rhamnose + NADPH + H+ (R02777, EC 1.1.1.133). Catalysed by dTDP-4-dehydrorhamnose reductase: rfbD (CS053_03495).

Reaction sequence 2 (genes listed for only part of it):
(1) D-Ribulose 5-phosphate <=> D-Arabinose 5-phosphate. D-Arabinose 5-phosphate <=> D-Ribulose 5-phosphate (R01530, EC 5.3.1.13). Catalysed by arabinose-5-phosphate isomerase: CS053_14155.
(2) D-Arabinose 5-phosphate => 3-Deoxy-D-manno-octulosonate 8-phosphate. Reaction R03254.
(3) 3-Deoxy-D-manno-octulosonate 8-phosphate => 3-Deoxy-D-manno-octulosonate. Reaction R03350.
(4) 3-Deoxy-D-manno-octulosonate => CMP-3-deoxy-D-manno-octulosonate. CTP + 3-Deoxy-D-manno-octulosonate <=> Diphosphate + CMP-3-deoxy-D-manno-octulosonate (R03351, EC 2.7.7.38). Catalysed by 3-deoxy-manno-octulosonate cytidylyltransferase (CMP-KDO synthetase): kdsB (CS053_11160).

Reaction sequence 3 (genes listed for only part of it):
(1) UDP-N-acetyl-alpha-D-glucosamine => UDP-N-acetyl-2-amino-2-deoxy-D-glucuronate. UDP-N-acetyl-alpha-D-glucosamine + 2 NAD+ + H2O <=> UDP-N-acetyl-2-amino-2-deoxy-D-glucuronate + 2 NADH + 2 H+ (R00421, EC 1.1.1.136). Catalysed by UDP-N-acetyl-D-glucosamine/UDP-N-acetyl-D-galactosamine dehydrogenase: tviB (CS053_14930).
(2) UDP-N-acetyl-2-amino-2-deoxy-D-glucuronate <=> UDP-N-acetyl-D-galactosaminuronic acid. Reaction R08706.
(3) From the substrate of step 1: UDP-N-acetyl-alpha-D-glucosamine => UDP-N-acetyl-D-galactosamine. Reaction R00418.
(4) UDP-N-acetyl-D-galactosamine => UDP-N-acetyl-D-galactosaminuronic acid. UDP-N-acetyl-D-galactosamine + 2 NAD+ + H2O <=> UDP-N-acetyl-D-galactosaminuronic acid + 2 NADH + 2 H+ (R06894, EC 1.1.1.-). Catalysed by UDP-N-acetyl-D-glucosamine/UDP-N-acetyl-D-galactosamine dehydrogenase: tviB.

Further reactions:
- GDP-4-dehydro-6-deoxy-D-mannose => GDP-4-amino-4,6-dideoxy-alpha-D-mannose. GDP-4-amino-4,6-dideoxy-alpha-D-mannose + 2-Oxoglutarate <=> GDP-4-dehydro-6-deoxy-D-mannose + L-Glutamate (R10460, EC 2.6.1.102). Catalysed by perosamine synthetase: CS053_01135.
- D-Mannose 1-phosphate <=> GDP-mannose. GTP + D-Mannose 1-phosphate <=> Diphosphate + GDP-mannose (R00885, EC 2.7.7.13). Catalysed by mannose-1-phosphate guanylyltransferase / mannose-6-phosphate isomerase: CS053_03490.
- D-Glucose 1-phosphate <=> UDP-glucose. UTP + D-Glucose 1-phosphate <=> Diphosphate + UDP-glucose (R00289, EC 2.7.7.9). Catalysed by UTP--glucose-1-phosphate uridylyltransferase: galU (CS053_09645).
- N-Acetyl-alpha-D-glucosamine 1-phosphate => UDP-N-acetyl-alpha-D-glucosamine. UTP + N-Acetyl-alpha-D-glucosamine 1-phosphate <=> Diphosphate + UDP-N-acetyl-alpha-D-glucosamine (R00416, EC 2.7.7.23). Catalysed by bifunctional UDP-N-acetylglucosamine pyrophosphorylase / glucosamine-1-phosphate N-acetyltransferase: glmU (CS053_02145).

This pathway is O-Antigen nucleotide sugar biosynthesis - Rhodanobacter glycinis.
KEGG pathway rgl00541
Class: Metabolism > Glycan biosynthesis and metabolism

Modules complete in this genome:
- CMP-KDO biosynthesis, ribulose-5P => CMP-KDO (M00063)
- dTDP-L-Rha biosynthesis, Glc-1P => dTDP-L-Rha (M00793)
